Oxidative phosphorylation in Helicobacter didelphidarum

Class: Energy metabolism. Proteins placed by automatic annotation (unreviewed entries).

Member: cytochrome-c oxidase (EC 7.1.1.9). Genes: ccoN (CQA53_02085, A0A3D8IR40)
  4 Fe(II)-[cytochrome c] + O2 + 8 H(+)(in) = 4 Fe(III)-[cytochrome c] + 2 H2O + 4 H(+)(out) [RHEA:11436]
Other members. Genes: ccoP (CQA53_02070, A0A3D8IP79)
